Target: BRMS1
Organism: Homo sapiens
Evidence: text mining, prediction, high-throughput screens or automatic expansion of pathway diagrams; not curated as such by hand
Identifier: Q9HCU9
Protein name: Breast cancer metastasis-suppressor 1

Text-mined or predicted regulation:
- CDK2 (Cyclin-dependent kinase 2) acts on BRMS1 [REACH, Sparser; PMID 26730572, 29328377]
- TNF (Tumor necrosis factor) acts on BRMS1 [REACH, Sparser; PMID 26980766]
- ARID4A (AT-rich interactive domain-containing protein 4A) induces transcription of BRMS1 [ExTRI; PMID 14581478]
- CASZ1 (Zinc finger protein castor homolog 1) induces transcription of BRMS1 [ExTRI; PMID 23583907]
- DNMT1 (DNA (cytosine-5)-methyltransferase 1) induces transcription of BRMS1 [ExTRI; PMID 21765477]
- Transcription factors without a cited paper, each regulates transcription of BRMS1: BDP1, ELF1, POLR3A [ENCODE-proximal]; E2F4, TP53 [ARACNe-GTEx, PAZAR, DoRothEA confidence D]; EGR1, FOS, FOXP1, STAT1, TFAP2C [PAZAR, DoRothEA confidence D]
- Phosphorylation at Ser30 by TNF [REACH, Sparser; PMID 26980766]
- Phosphorylation at Ser237 by CDK2 [REACH, Sparser; PMID 26730572, 29328377]